Neurotransmitter uptake and metabolism In glial cells

Organism: Danio rerio
Source: Reactome R-DRE-112313; GO: neurotransmitter uptake (GO:0001504)

Inferred computationally, by protein orthology, from the curated human pathway; names of forms and residue numbers follow that pathway's proteins.

Parent pathway: Transmission across Chemical Synapses
Child pathways:
- Astrocytic Glutamate-Glutamine Uptake And Metabolism

Members (sub-pathways included) (3): glula, slc1a2b, slc1a3b